Tricarboxylic acid cycle in Nakamurella aerolata

Class: Carbohydrate metabolism. Proteins placed by automatic annotation (unreviewed entries).

Sub-pathway: (S)-malate from fumarate
Step 1 of 1: fumarate hydratase (EC 4.2.1.2). Genes: fumC (HKD39_06070, A0A849A2L1)
  (S)-malate = fumarate + H2O [RHEA:12460]

Sub-pathway: isocitrate from oxaloacetate
Step 1 of 2: citrate synthase (unknown stereospecificity) (EC 2.3.3.16); citrate (Si)-synthase (EC 2.3.3.1). Genes: HKD39_02885 (A0A849A0X5), HKD39_06315 (A0A849A8C3)
  oxaloacetate + acetyl-CoA + H2O = citrate + CoA + H(+) [RHEA:16845]
Step 2 of 2: aconitate hydratase (EC 4.2.1.3). Genes: HKD39_00950 (A0A849A731)
  citrate = D-threo-isocitrate [RHEA:10336]

Sub-pathway: succinyl-CoA from 2-oxoglutarate (dehydrogenase route)
Step 1 of 1: dihydrolipoyllysine-residue succinyltransferase (EC 2.3.1.61); oxoglutarate dehydrogenase (succinyl-transferring) (EC 1.2.4.2). Genes: HKD39_13080 (A0A849A6M3)
  N(6)-[(R)-dihydrolipoyl]-L-lysyl-[protein] + succinyl-CoA = N(6)-[(R)-S(8)-succinyldihydrolipoyl]-L-lysyl-[protein] + CoA [RHEA:15213]
  N(6)-[(R)-lipoyl]-L-lysyl-[protein] + 2-oxoglutarate + H(+) = N(6)-[(R)-S(8)-succinyldihydrolipoyl]-L-lysyl-[protein] + CO2 [RHEA:12188]

Sub-pathway: succinate from succinyl-CoA (ligase route)
Step 1 of 1: succinate--CoA ligase (ADP-forming) (EC 6.2.1.5); succinate--CoA ligase (GDP-forming) (EC 6.2.1.4). Genes: sucC (HKD39_09465, A0A849A5Y7), sucD (HKD39_09470, A0A849A8J5)
  succinate + ATP + CoA = succinyl-CoA + ADP + phosphate [RHEA:17661]
  GTP + succinate + CoA = succinyl-CoA + GDP + phosphate [RHEA:22120]

Not placed at a step:
Other members. Genes: HKD39_02900 (A0A849A3Q2)
